Organism: Asparagus officinalis
Source: MapMan bin assignment (PLAZA 5.0)

Genes assigned to this bin (1):
- evm.TU.AsparagusV1_10.284.V1.1

MapMan bin: Solute transport > porins > outer membrane porin (OEP23)
Identifier: 24.4.3
Parent bin: Solute transport > porins
